Protein homeostasis > ubiquitin-proteasome system > ubiquitin-fold protein conjugation > ubiquitin conjugation (ubiquitylation) > ubiquitin-ligase E3 activities > RBR-type E3 ligase activities
Saccharum spontaneum, MapMan bin assignment (PLAZA 5.0)

Identifier: 19.2.2.1.4.4
Parent bin: Protein homeostasis > ubiquitin-proteasome system > ubiquitin-fold protein conjugation > ubiquitin conjugation (ubiquitylation) > ubiquitin-ligase E3 activities
Child terms with annotated genes: Protein homeostasis > ubiquitin-proteasome system > ubiquitin-fold protein conjugation > ubiquitin conjugation (ubiquitylation) > ubiquitin-ligase E3 activities > RBR-type E3 ligase activities > E3 ubiquitin ligase (RBR-Ariadne) (27); Protein homeostasis > ubiquitin-proteasome system > ubiquitin-fold protein conjugation > ubiquitin conjugation (ubiquitylation) > ubiquitin-ligase E3 activities > RBR-type E3 ligase activities > E3 ubiquitin ligase (ARA54) (9); Protein homeostasis > ubiquitin-proteasome system > ubiquitin-fold protein conjugation > ubiquitin conjugation (ubiquitylation) > ubiquitin-ligase E3 activities > RBR-type E3 ligase activities > E3 ubiquitin ligase (RBR-Helicase) (4); Protein homeostasis > ubiquitin-proteasome system > ubiquitin-fold protein conjugation > ubiquitin conjugation (ubiquitylation) > ubiquitin-ligase E3 activities > RBR-type E3 ligase activities > plant-specific E3 ubiquitin ligase (RSL/RFA) (34)

Protein homeostasis > ubiquitin-proteasome system > ubiquitin-fold protein conjugation > ubiquitin conjugation (ubiquitylation) > ubiquitin-ligase E3 activities > RBR-type E3 ligase activities > E3 ubiquitin ligase (RBR-Ariadne) (27):
Sspon.01G0023650-1A, Sspon.06G0018270-1A, Sspon.06G0003340-2B, Sspon.06G0018270-2B, Sspon.06G0003340-1P, Sspon.06G0018300-1A, Sspon.06G0018270-3C, Sspon.06G0018390-3D, Sspon.06G0018380-2D, Sspon.06G0026960-1B, Sspon.05G0024890-1B, Sspon.06G0018380-1A, Sspon.01G0023650-2C, Sspon.01G0023650-3D, Sspon.06G0018270-1P, Sspon.06G0026960-2C, Sspon.06G0003340-3C, Sspon.06G0003340-4D, Sspon.06G0031500-1C, Sspon.01G0036330-1P, Sspon.06G0018390-2C, Sspon.06G0018270-4D, Sspon.01G0055830-2D, Sspon.06G0018390-1A, Sspon.05G0024890-2D,
Sspon.06G0026970-1B, Sspon.06G0003340-1A

Protein homeostasis > ubiquitin-proteasome system > ubiquitin-fold protein conjugation > ubiquitin conjugation (ubiquitylation) > ubiquitin-ligase E3 activities > RBR-type E3 ligase activities > E3 ubiquitin ligase (ARA54) (9):
Sspon.04G0005770-2B, Sspon.04G0005770-3C, Sspon.05G0004180-1A, Sspon.05G0004200-1A, Sspon.05G0004200-1P, Sspon.05G0004200-2B, Sspon.05G0004210-1A, Sspon.05G0004250-1A, Sspon.05G0023520-1B

Protein homeostasis > ubiquitin-proteasome system > ubiquitin-fold protein conjugation > ubiquitin conjugation (ubiquitylation) > ubiquitin-ligase E3 activities > RBR-type E3 ligase activities > E3 ubiquitin ligase (RBR-Helicase) (4):
Sspon.02G0003220-1A, Sspon.02G0032830-1B, Sspon.02G0033890-1B, Sspon.02G0033890-2C

Protein homeostasis > ubiquitin-proteasome system > ubiquitin-fold protein conjugation > ubiquitin conjugation (ubiquitylation) > ubiquitin-ligase E3 activities > RBR-type E3 ligase activities > plant-specific E3 ubiquitin ligase (RSL/RFA) (34):
Sspon.02G0014170-1A, Sspon.02G0014170-2B, Sspon.02G0014580-1A, Sspon.02G0014580-2B, Sspon.02G0014580-3D, Sspon.02G0017940-1A, Sspon.02G0017940-2B, Sspon.02G0017940-3C, Sspon.02G0017940-4D, Sspon.02G0037730-1B, Sspon.02G0037740-1B, Sspon.02G0037740-2D, Sspon.02G0045770-1B, Sspon.02G0045770-2C, Sspon.02G0049670-1C, Sspon.02G0049670-2D, Sspon.05G0021670-1A, Sspon.05G0021670-1P, Sspon.05G0021670-2B, Sspon.05G0021670-2P, Sspon.05G0021670-3C, Sspon.06G0005190-2B, Sspon.06G0005190-3C, Sspon.06G0021430-1B, Sspon.06G0021430-2C,
Sspon.06G0021430-3D, Sspon.06G0021440-2C, Sspon.07G0016590-1A, Sspon.07G0016590-2B, Sspon.07G0028460-1B, Sspon.07G0028460-1P, Sspon.07G0028460-1T, Sspon.07G0028460-2C, Sspon.07G0028460-3D
